Pyruvate metabolism - Alkalihalobacillus sp. LMS39
KEGG pathway alkl00620
Organism: Alkalihalobacillus sp. LMS39 (Prokaryotes > Bacteria > Bacilli > Alkalihalobacillus)
The steps and any description are KEGG's general ones. This genome's genes are matched to them by orthology.
Class: Metabolism > Carbohydrate metabolism

[Pyruvate oxidation, pyruvate => acetyl-CoA (module M00307, complete in this genome)]
1. Pyruvate + Thiamin diphosphate => 2-(alpha-Hydroxyethyl)thiamine diphosphate. Pyruvate + Thiamin diphosphate <=> 2-(alpha-Hydroxyethyl)thiamine diphosphate + CO2 (R00014, EC 1.2.4.1). Catalysed by pyruvate dehydrogenase E1 component subunit alpha: pdhA (MM271_04415), pdhA (MM271_17520); pyruvate dehydrogenase E1 component subunit beta: MM271_17515.
2. 2-(alpha-Hydroxyethyl)thiamine diphosphate + Enzyme N6-(lipoyl)lysine <=> [Dihydrolipoyllysine-residue acetyltransferase] S-acetyldihydrolipoyllysine + Thiamin diphosphate (R03270, EC 1.2.4.1). Catalysed by pyruvate dehydrogenase E1 component subunit alpha: pdhA; pyruvate dehydrogenase E1 component subunit beta: MM271_17515.
3. [Dihydrolipoyllysine-residue acetyltransferase] S-acetyldihydrolipoyllysine <=> Acetyl-CoA + Enzyme N6-(dihydrolipoyl)lysine. Acetyl-CoA + Enzyme N6-(dihydrolipoyl)lysine <=> CoA + [Dihydrolipoyllysine-residue acetyltransferase] S-acetyldihydrolipoyllysine (R02569, EC 2.3.1.12). Catalysed by pyruvate dehydrogenase E2 component (dihydrolipoyllysine-residue acetyltransferase): MM271_04425, MM271_17510.
- Alternative to steps 1-3: Pyruvate => Acetyl-CoA. Pyruvate + CoA + NAD+ <=> Acetyl-CoA + CO2 + NADH + H+ (R00209, EC 1.2.1.104). Catalysed by pyruvate dehydrogenase E1 component subunit alpha: pdhA; pyruvate dehydrogenase E1 component subunit beta: MM271_17515; dihydrolipoyl dehydrogenase: lpdA (MM271_04430), lpdA (MM271_10275), lpdA (MM271_17505); pyruvate dehydrogenase E2 component (dihydrolipoyllysine-residue acetyltransferase): MM271_04425, MM271_17510. Alternatively: 2 Reduced ferredoxin + Acetyl-CoA + CO2 + 2 H+ <=> 2 Oxidized ferredoxin + Pyruvate + CoA (R01196, EC 1.2.7.1, 1.2.7.11). Catalysed by pyruvate ferredoxin oxidoreductase alpha subunit: MM271_02670; pyruvate ferredoxin oxidoreductase gamma subunit: MM271_02675; 2-oxoglutarate/2-oxoacid ferredoxin oxidoreductase subunit beta: MM271_16260.
4. Enzyme N6-(dihydrolipoyl)lysine <=> Enzyme N6-(lipoyl)lysine. Enzyme N6-(dihydrolipoyl)lysine + NAD+ <=> Enzyme N6-(lipoyl)lysine + NADH + H+ (R07618, EC 1.8.1.4). Catalysed by dihydrolipoyl dehydrogenase: lpdA.

[Phosphate acetyltransferase-acetate kinase pathway, acetyl-CoA => acetate (module M00579, complete in this genome)]
1. Acetyl-CoA <=> Acetyl phosphate. Acetyl-CoA + Orthophosphate <=> CoA + Acetyl phosphate (R00230, EC 2.3.1.8). Catalysed by phosphate acetyltransferase: pta (MM271_22950).
2. Acetyl phosphate <=> Acetate. ATP + Acetate <=> ADP + Acetyl phosphate (R00315, EC 2.7.2.1). Catalysed by acetate kinase: MM271_19990.

[Further reactions]
- Oxaloacetate <=> (S)-Malate. (S)-Malate + NAD+ <=> Oxaloacetate + NADH + H+ (R00342, EC 1.1.1.37). Catalysed by malate dehydrogenase: mdh (MM271_19835).
- Phosphoenolpyruvate => Pyruvate. ATP + Pyruvate <=> ADP + Phosphoenolpyruvate (R00200, EC 2.7.1.40). Catalysed by pyruvate kinase: pyk (MM271_19865).
- Acetyl-CoA + Formate <=> Pyruvate. Acetyl-CoA + Formate <=> CoA + Pyruvate (R00212, EC 2.3.1.54). Catalysed by formate C-acetyltransferase: pflB (MM271_02210).
- Acetate <=> Acetyl adenylate. ATP + Acetate <=> Diphosphate + Acetyl adenylate (R00316, EC 6.2.1.1). Catalysed by acetyl-CoA synthetase: acsA (MM271_20090).
- Acetyl adenylate <=> Acetyl-CoA. Acetyl adenylate + CoA <=> AMP + Acetyl-CoA (R00236, EC 6.2.1.1). Catalysed by acetyl-CoA synthetase: acsA.
- Acetyl-CoA => Acetoacetyl-CoA. 2 Acetyl-CoA <=> CoA + Acetoacetyl-CoA (R00238, EC 2.3.1.9). Catalysed by acetyl-CoA C-acetyltransferase: MM271_08615, MM271_17980, MM271_22880.
- Acetyl-CoA => (S)-Malate. (S)-Malate + CoA <=> Acetyl-CoA + H2O + Glyoxylate (R00472, EC 2.3.3.9). Catalysed by malate synthase: aceB (MM271_17615).
- (S)-Malate <=> Pyruvate. (S)-Malate + NAD+ <=> Pyruvate + CO2 + NADH + H+ (R00214, EC 1.1.1.38). Catalysed by malate dehydrogenase (oxaloacetate-decarboxylating): MM271_19890.
- Pyruvate => Oxaloacetate. ATP + Pyruvate + HCO3- <=> ADP + Orthophosphate + Oxaloacetate (R00344, EC 6.4.1.1). Catalysed by pyruvate carboxylase: pyc (MM271_17385).
- Acetyl-CoA => Malonyl-CoA. ATP + Acetyl-CoA + HCO3- <=> ADP + Orthophosphate + Malonyl-CoA (R00742, EC 6.4.1.2). Catalysed by acetyl-CoA carboxylase, biotin carboxylase subunit: accC (MM271_10125), MM271_17960; acetyl-CoA carboxylase carboxyl transferase subunit alpha: accA (MM271_19875); acetyl-CoA carboxylase carboxyl transferase subunit beta: accD (MM271_19880); acetyl-CoA carboxylase biotin carboxyl carrier protein: accB (MM271_10120), MM271_17955.
- Acetyl-CoA => alpha-Isopropylmalate. alpha-Isopropylmalate + CoA <=> Acetyl-CoA + 3-Methyl-2-oxobutanoic acid + H2O (R01213, EC 2.3.3.13). Catalysed by 2-isopropylmalate synthase: cimA (MM271_11150), MM271_19480.
- Oxaloacetate <=> Phosphoenolpyruvate. ATP + Oxaloacetate <=> ADP + Phosphoenolpyruvate + CO2 (R00341, EC 4.1.1.49). Catalysed by phosphoenolpyruvate carboxykinase (ATP): pckA (MM271_20465).
- Phosphoenolpyruvate => Pyruvate. Nucleoside triphosphate + Pyruvate <=> NDP + Phosphoenolpyruvate (R02320, EC 2.7.1.40). Catalysed by pyruvate kinase: pyk.
- (S)-Malate <=> Fumarate. (S)-Malate <=> Fumarate + H2O (R01082, EC 4.2.1.2). Catalysed by fumarate hydratase, class I: MM271_03300; fumarate hydratase, class II: fumC (MM271_18175).
- (S)-Malate <=> Oxaloacetate. (S)-Malate + FAD <=> Oxaloacetate + FADH2 (R01257, EC 1.1.5.4). Catalysed by malate dehydrogenase (quinone): MM271_23335.
- (S)-Lactate <=> Pyruvate. (S)-Lactate + NAD+ <=> Pyruvate + NADH + H+ (R00703, EC 1.1.1.27). Catalysed by L-lactate dehydrogenase: MM271_09035.
- Acetaldehyde <=> Acetyl-CoA. Acetaldehyde + CoA + NAD+ <=> Acetyl-CoA + NADH + H+ (R00228, EC 1.2.1.10). Catalysed by acetaldehyde dehydrogenase / alcohol dehydrogenase: adhE (MM271_15000).
- Acetaldehyde <=> Acetate. Acetaldehyde + NAD+ + H2O <=> Acetate + NADH + H+ (R00710, EC 1.2.1.3). Catalysed by aldehyde dehydrogenase (NAD+): MM271_14745.
- Ethanol <=> Acetaldehyde. Ethanol + NAD+ <=> Acetaldehyde + NADH + H+ (R00754, EC 1.1.1.1). Catalysed by S-(hydroxymethyl)glutathione dehydrogenase / alcohol dehydrogenase: MM271_08230; acetaldehyde dehydrogenase / alcohol dehydrogenase: adhE.
- (R)-S-Lactoylglutathione => (R)-Lactate. (R)-S-Lactoylglutathione + H2O <=> Glutathione + (R)-Lactate (R01736, EC 3.1.2.6). Catalysed by hydroxyacylglutathione hydrolase: MM271_09940.
- Methylglyoxal <=> (S)-Lactaldehyde. (S)-Lactaldehyde + NADP+ <=> Methylglyoxal + NADPH + H+ (R02260, EC 1.1.1.283). Catalysed by methylglyoxal/glyoxal reductase: MM271_12245.
- (R)-S-Lactoylglutathione <=> Methylglyoxal. (R)-S-Lactoylglutathione <=> Glutathione + Methylglyoxal (R02530, EC 4.4.1.5). Catalysed by lactoylglutathione lyase: MM271_02180, MM271_12345.

[Compounds on the reference map, across all species]
Pyruvate; Acetyl-CoA; Acetate; Oxaloacetate; Succinate; Formate; Thiamin diphosphate; Phosphoenolpyruvate; Malonyl-CoA; Acetaldehyde; Fumarate; (S)-Malate; (S)-Lactate; Acetyl phosphate; (R)-Lactate; Acetoacetyl-CoA; (S)-Lactaldehyde; Ethanol; Methylglyoxal; (R)-Lactaldehyde; (R)-2-Hydroxybutane-1,2,4-tricarboxylate; (R)-2-Ethylmalate; alpha-Isopropylmalate; Acetylenedicarboxylate; (R)-S-Lactoylglutathione; 2-Hydroxyethylenedicarboxylate; 2-(alpha-Hydroxyethyl)thiamine diphosphate; Acetyl adenylate; 2-Propylmalate; Enzyme N6-(lipoyl)lysine; Enzyme N6-(dihydrolipoyl)lysine; [Dihydrolipoyllysine-residue acetyltransferase] S-acetyldihydrolipoyllysine

[Modules complete in this genome]
- Phosphate acetyltransferase-acetate kinase pathway, acetyl-CoA => acetate (M00579)
- Pyruvate oxidation, pyruvate => acetyl-CoA (M00307)

[Related pathways]
- Glycolysis / Gluconeogenesis; Citrate cycle (TCA cycle); Fatty acid biosynthesis; Alanine, aspartate and glutamate metabolism; Glycine, serine and threonine metabolism; Valine, leucine and isoleucine biosynthesis; Lysine biosynthesis; Glyoxylate and dicarboxylate metabolism; Propanoate metabolism; Butanoate metabolism; Nicotinate and nicotinamide metabolism
